A KEGG organism pathway
Organism: Mucilaginibacter celer (Prokaryotes > Bacteria > Bacteroidota > Mucilaginibacter)
Genes are placed on KEGG's reference pathway by orthology. The organism may not use every step.

## Reaction sequence 1
(1) Pyruvate + Thiamin diphosphate => 2-(alpha-Hydroxyethyl)thiamine diphosphate. Pyruvate + Thiamin diphosphate <=> 2-(alpha-Hydroxyethyl)thiamine diphosphate + CO2 (R00014, EC 1.2.4.1). Catalysed by pyruvate dehydrogenase E1 component subunit alpha: pdhA (HYN43_026045); pyruvate dehydrogenase E1 component subunit beta: HYN43_026240.
(2) 2-(alpha-Hydroxyethyl)thiamine diphosphate + Enzyme N6-(lipoyl)lysine <=> [Dihydrolipoyllysine-residue acetyltransferase] S-acetyldihydrolipoyllysine + Thiamin diphosphate (R03270, EC 1.2.4.1). Catalysed by pyruvate dehydrogenase E1 component subunit alpha: pdhA; pyruvate dehydrogenase E1 component subunit beta: HYN43_026240.
(3) [Dihydrolipoyllysine-residue acetyltransferase] S-acetyldihydrolipoyllysine => Acetyl-CoA + Enzyme N6-(dihydrolipoyl)lysine. Acetyl-CoA + Enzyme N6-(dihydrolipoyl)lysine <=> CoA + [Dihydrolipoyllysine-residue acetyltransferase] S-acetyldihydrolipoyllysine (R02569, EC 2.3.1.12). Catalysed by pyruvate dehydrogenase E2 component (dihydrolipoyllysine-residue acetyltransferase): HYN43_026050.
- Alternative to steps 1-3: Pyruvate => Acetyl-CoA. Pyruvate + CoA + NAD+ <=> Acetyl-CoA + CO2 + NADH + H+ (R00209, EC 1.2.1.104). Catalysed by pyruvate dehydrogenase E1 component subunit alpha: pdhA; pyruvate dehydrogenase E1 component subunit beta: HYN43_026240; dihydrolipoyl dehydrogenase: lpdA (HYN43_019585), lpdA (HYN43_015660), lpdA (HYN43_002825); pyruvate dehydrogenase E2 component (dihydrolipoyllysine-residue acetyltransferase): HYN43_026050.
(4) Enzyme N6-(dihydrolipoyl)lysine <=> Enzyme N6-(lipoyl)lysine. Enzyme N6-(dihydrolipoyl)lysine + NAD+ <=> Enzyme N6-(lipoyl)lysine + NADH + H+ (R07618, EC 1.8.1.4). Catalysed by dihydrolipoyl dehydrogenase: lpdA.

## Reaction sequence 2
(1) Octanoyl-[acp] => [Lipoyl-carrier protein E2]-N6-octanoyl-L-lysine. Octanoyl-[acp] + Lipoyl-carrier protein E2 <=> [Lipoyl-carrier protein E2]-N6-octanoyl-L-lysine + Acyl-carrier protein (R12427, EC 2.3.1.181). Catalysed by lipoyl(octanoyl) transferase: lipB (HYN43_019910).
(2) [Lipoyl-carrier protein E2]-N6-octanoyl-L-lysine => Enzyme N6-(dihydrolipoyl)lysine. [Lipoyl-carrier protein E2]-N6-octanoyl-L-lysine + [Fe-S] cluster scaffold protein carrying a [4Fe-4S]2+ cluster + 2 S-Adenosyl-L-methionine + 2 Reduced [2Fe-2S] ferredoxin + 8 H+ <=> Enzyme N6-(dihydrolipoyl)lysine + [Fe-S] cluster scaffold protein + 2 Hydrogen sulfide + 4 Fe2+ + 2 L-Methionine + 2 5'-Deoxyadenosine + 2 Oxidized [2Fe-2S] ferredoxin (R12423, EC 2.8.1.8). Catalysed by lipoyl synthase: lipA (HYN43_021245).
(3) From the substrate of step 1: Octanoyl-[acp] => [Glycine cleavage system H]-N6-octanoyl-L-lysine. Octanoyl-[acp] + Glycine cleavage system H <=> [Glycine cleavage system H]-N6-octanoyl-L-lysine + Acyl-carrier protein (R12428, EC 2.3.1.181). Catalysed by lipoyl(octanoyl) transferase: lipB.
(4) [Glycine cleavage system H]-N6-octanoyl-L-lysine => Dihydrolipoylprotein. [Glycine cleavage system H]-N6-octanoyl-L-lysine + [Fe-S] cluster scaffold protein carrying a [4Fe-4S]2+ cluster + 2 S-Adenosyl-L-methionine + 2 Reduced [2Fe-2S] ferredoxin + 8 H+ <=> Dihydrolipoylprotein + [Fe-S] cluster scaffold protein + 2 Hydrogen sulfide + 4 Fe2+ + 2 L-Methionine + 2 5'-Deoxyadenosine + 2 Oxidized [2Fe-2S] ferredoxin (R12424, EC 2.8.1.8). Catalysed by lipoyl synthase: lipA.

## Reaction sequence 3
(1) Glycine + Lipoylprotein <=> [Protein]-S8-aminomethyldihydrolipoyllysine + CO2 (R03425, EC 1.4.4.2). Catalysed by glycine cleavage system P protein (glycine dehydrogenase): gcvP (HYN43_029720).
(2) [Protein]-S8-aminomethyldihydrolipoyllysine + Tetrahydrofolate <=> Dihydrolipoylprotein + 5,10-Methylenetetrahydrofolate + Ammonia (R04125, EC 2.1.2.10). Catalysed by glycine cleavage system T protein (aminomethyltransferase): gcvT (HYN43_024950).
(3) Dihydrolipoylprotein <=> Lipoylprotein. Dihydrolipoylprotein + NAD+ <=> Lipoylprotein + NADH + H+ (R03815, EC 1.8.1.4). Catalysed by dihydrolipoyl dehydrogenase: lpdA.
(4) From the substrate of step 2: Glycine + Tetrahydrofolate => Ammonia + 5,10-Methylenetetrahydrofolate. Glycine + Tetrahydrofolate + NAD+ <=> 5,10-Methylenetetrahydrofolate + Ammonia + CO2 + NADH + H+ (R01221, EC 1.4.1.27). Catalysed by glycine cleavage system P protein (glycine dehydrogenase): gcvP; dihydrolipoyl dehydrogenase: lpdA; glycine cleavage system T protein (aminomethyltransferase): gcvT; glycine cleavage system H protein: gcvH (HYN43_024745).

## Further reactions
- 2-Oxoglutarate + Thiamin diphosphate => 3-Carboxy-1-hydroxypropyl-ThPP. 2-Oxoglutarate + Thiamin diphosphate <=> 3-Carboxy-1-hydroxypropyl-ThPP + CO2 (R00621, EC 1.2.4.2). Catalysed by 2-oxoglutarate dehydrogenase E1 component: HYN43_020005.
- 3-Carboxy-1-hydroxypropyl-ThPP + Enzyme N6-(lipoyl)lysine <=> [Dihydrolipoyllysine-residue succinyltransferase] S-succinyldihydrolipoyllysine + Thiamin diphosphate (R03316, EC 1.2.4.2). Catalysed by 2-oxoglutarate dehydrogenase E1 component: HYN43_020005.
- Links Thiamin diphosphate + 3-Methyl-2-oxobutanoic acid and 2-Methyl-1-hydroxypropyl-ThPP. 3-Methyl-2-oxobutanoic acid + Thiamin diphosphate <=> 2-Methyl-1-hydroxypropyl-ThPP + CO2 (R07599, EC 1.2.4.4). Catalysed by 2-oxoisovalerate dehydrogenase E1 component: HYN43_026280.
- Links 2-Methyl-1-hydroxypropyl-ThPP + Enzyme N6-(lipoyl)lysine and Thiamin diphosphate + [Dihydrolipoyllysine-residue (2-methylpropanoyl)transferase] S-(2-methylpropanoyl)dihydrolipoyllysine. 2-Methyl-1-hydroxypropyl-ThPP + Enzyme N6-(lipoyl)lysine <=> [Dihydrolipoyllysine-residue (2-methylpropanoyl)transferase] S-(2-methylpropanoyl)dihydrolipoyllysine + Thiamin diphosphate (R07600, EC 1.2.4.4). Catalysed by 2-oxoisovalerate dehydrogenase E1 component: HYN43_026280.
- Links Thiamin diphosphate + 4-Methyl-2-oxopentanoate and 3-Methyl-1-hydroxybutyl-ThPP. 4-Methyl-2-oxopentanoate + Thiamin diphosphate <=> 3-Methyl-1-hydroxybutyl-ThPP + CO2 (R07601, EC 1.2.4.4). Catalysed by 2-oxoisovalerate dehydrogenase E1 component: HYN43_026280.
- Links 3-Methyl-1-hydroxybutyl-ThPP + Enzyme N6-(lipoyl)lysine and Thiamin diphosphate + [Dihydrolipoyllysine-residue (2-methylpropanoyl)transferase] S-(3-methylbutanoyl)dihydrolipoyllysine. 3-Methyl-1-hydroxybutyl-ThPP + Enzyme N6-(lipoyl)lysine <=> [Dihydrolipoyllysine-residue (2-methylpropanoyl)transferase] S-(3-methylbutanoyl)dihydrolipoyllysine + Thiamin diphosphate (R07602, EC 1.2.4.4). Catalysed by 2-oxoisovalerate dehydrogenase E1 component: HYN43_026280.
- Links Thiamin diphosphate + (S)-3-Methyl-2-oxopentanoic acid and 2-Methyl-1-hydroxybutyl-ThPP. (S)-3-Methyl-2-oxopentanoic acid + Thiamin diphosphate <=> 2-Methyl-1-hydroxybutyl-ThPP + CO2 (R07603, EC 1.2.4.4). Catalysed by 2-oxoisovalerate dehydrogenase E1 component: HYN43_026280.
- Links 2-Methyl-1-hydroxybutyl-ThPP + Enzyme N6-(lipoyl)lysine and Thiamin diphosphate + [Dihydrolipoyllysine-residue (2-methylpropanoyl)transferase] S-(2-methylbutanoyl)dihydrolipoyllysine. 2-Methyl-1-hydroxybutyl-ThPP + Enzyme N6-(lipoyl)lysine <=> [Dihydrolipoyllysine-residue (2-methylpropanoyl)transferase] S-(2-methylbutanoyl)dihydrolipoyllysine + Thiamin diphosphate (R07604, EC 1.2.4.4). Catalysed by 2-oxoisovalerate dehydrogenase E1 component: HYN43_026280.
- [Dihydrolipoyllysine-residue succinyltransferase] S-glutaryldihydrolipoyllysine => Enzyme N6-(dihydrolipoyl)lysine + Glutaryl-CoA. Glutaryl-CoA + Enzyme N6-(dihydrolipoyl)lysine <=> CoA + [Dihydrolipoyllysine-residue succinyltransferase] S-glutaryldihydrolipoyllysine (R02571, EC 2.3.1.61). Catalysed by 2-oxoglutarate dehydrogenase E2 component (dihydrolipoamide succinyltransferase): HYN43_010710, odhB (HYN43_020000).
- [Dihydrolipoyllysine-residue succinyltransferase] S-succinyldihydrolipoyllysine => Succinyl-CoA + Enzyme N6-(dihydrolipoyl)lysine. Succinyl-CoA + Enzyme N6-(dihydrolipoyl)lysine <=> CoA + [Dihydrolipoyllysine-residue succinyltransferase] S-succinyldihydrolipoyllysine (R02570, EC 2.3.1.61). Catalysed by 2-oxoglutarate dehydrogenase E2 component (dihydrolipoamide succinyltransferase): HYN43_010710, odhB.

Name of this pathway: Lipoic acid metabolism - Mucilaginibacter celer
KEGG pathway muh00785
Class: Metabolism > Metabolism of cofactors and vitamins

## Modules complete in this genome
- Glycine cleavage system (M00621)
- Pyruvate oxidation, pyruvate => acetyl-CoA (M00307)
- Lipoic acid biosynthesis, plants and bacteria, octanoyl-ACP => dihydrolipoyl-E2/H (M00881)
